Glycogen biosynthesis in [Clostridium] asparagiforme DSM 15981

Class: Glycan biosynthesis. Proteins placed by automatic annotation (unreviewed entries).

Member: starch synthase (EC 2.4.1.21). Genes: glgA (CLOSTASPAR_01957, C0CY81)
  [(1->4)-alpha-D-glucosyl](n) + ADP-alpha-D-glucose = [(1->4)-alpha-D-glucosyl](n+1) + ADP + H(+) [RHEA:18189]
Other members. Genes: glgB (CLOSTASPAR_00706, C0CUL4), glgB (CLOSTASPAR_06453, C0DAZ8)
